A KEGG organism pathway
Organism: Sutterella wadsworthensis (Prokaryotes > Bacteria > Betaproteobacteria > Sutterella)
Derived from the reference map by orthology, which does not show that the pathway is active here.

## Reactions
UDP-alpha-D-galactose <=> UDP-glucose. UDP-glucose <=> UDP-alpha-D-galactose (R00291, EC 5.1.3.2). Catalysed by UDP-glucose 4-epimerase: galE (I6J16_11315).
D-Glucose 1-phosphate <=> UDP-glucose. UTP + D-Glucose 1-phosphate <=> Diphosphate + UDP-glucose (R00289, EC 2.7.7.9). Catalysed by UTP--glucose-1-phosphate uridylyltransferase: galU (I6J16_11355).
D-Glucose 1-phosphate <=> alpha-D-Glucose 6-phosphate (R00959, EC 5.4.2.2). Catalysed by phosphomannomutase / phosphoglucomutase: I6J16_11385.

Name of this pathway: Galactose metabolism - Sutterella wadsworthensis
KEGG pathway sws00052
Class: Metabolism > Carbohydrate metabolism
